Regulon: FANhyb_rscf00000233.1.g00003.1 targets
Species: Fragaria x ananassa
Database: PlantRegMap
Method: promoter scan with the factor's binding motif, no further support

Genes with the motif in their promoter (611):
FANhyb_rscf00000423.1.g00001.1, FANhyb_icon00027803_a.1.g00001.1, FANhyb_rscf00000461.1.g00002.1, FANhyb_rscf00000738.1.g00008.1, FANhyb_icon00009588_a.1.g00001.1, FANhyb_icon00019717_a.1.g00001.1, FANhyb_icon00003083_a.1.g00001.1, FANhyb_rscf00000252.1.g00009.1, FANhyb_rscf00000110.1.g00013.1, FANhyb_rscf00000324.1.g00010.1, FANhyb_rscf00003398.1.g00001.1, FANhyb_icon00037874_a.1.g00001.1, FANhyb_rscf00000423.1.g00003.1, FANhyb_rscf00000324.1.g00007.1, FANhyb_icon00002922_a.1.g00001.1, FANhyb_rscf00004840.1.g00001.1, FANhyb_rscf00000035.1.g00019.1, FANhyb_rscf00000136.1.g00003.1, FANhyb_icon00003047_a.1.g00001.1, FANhyb_rscf00000167.1.g00006.1, FANhyb_rscf00002665.1.g00002.1, FANhyb_rscf00000043.1.g00003.1, FANhyb_rscf00000710.1.g00005.1, FANhyb_rscf00000429.1.g00011.1, FANhyb_rscf00000055.1.g00027.1,
FANhyb_icon00002316_a.1.g00001.1, FANhyb_rscf00000214.1.g00005.1, FANhyb_rscf00006324.1.g00001.1, FANhyb_rscf00001003.1.g00002.1, FANhyb_rscf00000478.1.g00010.1, FANhyb_rscf00003240.1.g00001.1, FANhyb_rscf00000397.1.g00004.1, FANhyb_rscf00000254.1.g00009.1, FANhyb_icon00024086_a.1.g00001.1, FANhyb_rscf00000168.1.g00008.1, FANhyb_icon18450875_o.1.g00001.1, FANhyb_rscf00000724.1.g00005.1, FANhyb_rscf00000036.1.g00008.1, FANhyb_rscf00000678.1.g00002.1, FANhyb_rscf00000524.1.g00007.1, FANhyb_rscf00001973.1.g00001.1, FANhyb_icon00038198_a.1.g00001.1, FANhyb_icon00018975_a.1.g00001.1, FANhyb_rscf00000949.1.g00004.1, FANhyb_rscf00000463.1.g00009.1, FANhyb_rscf00000026.1.g00034.1, FANhyb_rscf00000775.1.g00004.1, FANhyb_rscf00005732.1.g00001.1, FANhyb_rscf00001062.1.g00001.1, FANhyb_icon00004896_a.1.g00001.1,
FANhyb_rscf00000031.1.g00016.1, FANhyb_icon00004535_a.1.g00001.1, FANhyb_rscf00000090.1.g00002.1, FANhyb_icon00002255_a.1.g00001.1, FANhyb_rscf00003204.1.g00001.1, FANhyb_rscf00000667.1.g00007.1, FANhyb_rscf00007088.1.g00001.1, FANhyb_rscf00000360.1.g00010.1, FANhyb_rscf00004675.1.g00001.1, FANhyb_rscf00000048.1.g00013.1, FANhyb_rscf00000735.1.g00003.1, FANhyb_rscf00000003.1.g00023.1, FANhyb_rscf00000126.1.g00002.1, FANhyb_icon00005886_a.1.g00001.1, FANhyb_rscf00000074.1.g00006.1, FANhyb_rscf00000678.1.g00006.1, FANhyb_rscf00004849.1.g00001.1, FANhyb_rscf00000265.1.g00006.1, FANhyb_rscf00003299.1.g00002.1, FANhyb_icon00024516_a.1.g00001.1, FANhyb_icon00009319_a.1.g00001.1, FANhyb_rscf00000276.1.g00004.1, FANhyb_rscf00000678.1.g00001.1, FANhyb_rscf00000404.1.g00007.1, FANhyb_icon00008271_a.1.g00001.1,
FANhyb_icon00021818_a.1.g00001.1, FANhyb_icon00025265_a.1.g00001.1, FANhyb_rscf00000134.1.g00005.1, FANhyb_icon00004242_a.1.g00001.1, FANhyb_rscf00003271.1.g00002.1, FANhyb_rscf00001207.1.g00003.1, FANhyb_rscf00001424.1.g00001.1, FANhyb_icon00026821_a.1.g00001.1, FANhyb_rscf00000315.1.g00009.1, FANhyb_icon00026325_a.1.g00001.1, FANhyb_rscf00006857.1.g00001.1, FANhyb_rscf00000018.1.g00014.1, FANhyb_rscf00000054.1.g00020.1, FANhyb_rscf00000431.1.g00005.1, FANhyb_icon00020096_a.1.g00001.1, FANhyb_iscf00294044_1_s.1.g00001.1, FANhyb_icon19680533_s.1.g00001.1, FANhyb_rscf00000011.1.g00031.1, FANhyb_rscf00000065.1.g00020.1, FANhyb_rscf00000109.1.g00022.1, FANhyb_rscf00004757.1.g00003.1, FANhyb_rscf00002370.1.g00001.1, FANhyb_icon00012089_a.1.g00001.1, FANhyb_rscf00007107.1.g00001.1, FANhyb_rscf00000015.1.g00004.1,
FANhyb_icon00000075_a.1.g00001.1, FANhyb_rscf00000891.1.g00006.1, FANhyb_rscf00001998.1.g00002.1, FANhyb_rscf00000836.1.g00005.1, FANhyb_rscf00000008.1.g00025.1, FANhyb_rscf00001381.1.g00001.1, FANhyb_rscf00000035.1.g00020.1, FANhyb_rscf00001008.1.g00002.1, FANhyb_rscf00000178.1.g00014.1, FANhyb_rscf00000138.1.g00005.1, FANhyb_rscf00000805.1.g00002.1, FANhyb_rscf00003377.1.g00001.1, FANhyb_rscf00000438.1.g00007.1, FANhyb_rscf00000356.1.g00014.1, FANhyb_rscf00001546.1.g00003.1, FANhyb_rscf00000540.1.g00002.1, FANhyb_icon20270107_s.1.g00001.1, FANhyb_icon00050307_a.1.g00001.1, FANhyb_rscf00000478.1.g00011.1, FANhyb_icon00004787_a.1.g00001.1, FANhyb_icon00024961_a.1.g00001.1, FANhyb_rscf00000086.1.g00007.1, FANhyb_rscf00000704.1.g00006.1, FANhyb_icon00037638_a.1.g00001.1, FANhyb_icon00032557_a.1.g00001.1,
FANhyb_rscf00006481.1.g00001.1, FANhyb_icon00002003_a.1.g00001.1, FANhyb_icon20467293_s.1.g00001.1, FANhyb_rscf00000037.1.g00021.1, FANhyb_rscf00003496.1.g00001.1, FANhyb_rscf00005006.1.g00001.1, FANhyb_rscf00000087.1.g00014.1, FANhyb_rscf00000011.1.g00023.1, FANhyb_rscf00000399.1.g00007.1, FANhyb_rscf00000124.1.g00015.1, FANhyb_rscf00000179.1.g00005.1, FANhyb_icon00006898_a.1.g00002.1, FANhyb_rscf00002091.1.g00004.1, FANhyb_rscf00000425.1.g00002.1, FANhyb_rscf00000002.1.g00053.1, FANhyb_rscf00006115.1.g00002.1, FANhyb_rscf00006626.1.g00001.1, FANhyb_rscf00000603.1.g00004.1, FANhyb_rscf00000032.1.g00004.1, FANhyb_icon00043086_a.1.g00001.1, FANhyb_rscf00000046.1.g00009.1, FANhyb_rscf00000178.1.g00013.1, FANhyb_rscf00000283.1.g00007.1, FANhyb_rscf00005627.1.g00001.1, FANhyb_rscf00000331.1.g00014.1,
FANhyb_rscf00005611.1.g00001.1, FANhyb_rscf00000129.1.g00017.1, FANhyb_rscf00002157.1.g00002.1, FANhyb_rscf00000052.1.g00010.1, FANhyb_rscf00002898.1.g00001.1, FANhyb_rscf00000001.1.g00035.1, FANhyb_rscf00000442.1.g00002.1, FANhyb_icon20052087_s.1.g00001.1, FANhyb_rscf00000490.1.g00007.1, FANhyb_rscf00000002.1.g00019.1, FANhyb_rscf00000210.1.g00016.1, FANhyb_icon00022513_a.1.g00001.1, FANhyb_rscf00000533.1.g00002.1, FANhyb_icon00031929_a.1.g00001.1, FANhyb_icon00006207_a.1.g00001.1, FANhyb_rscf00000141.1.g00016.1, FANhyb_rscf00001098.1.g00003.1, FANhyb_icon00022524_a.1.g00001.1, FANhyb_rscf00001169.1.g00004.1, FANhyb_rscf00000826.1.g00005.1, FANhyb_rscf00000108.1.g00007.1, FANhyb_icon00007225_a.1.g00001.1, FANhyb_rscf00001070.1.g00002.1, FANhyb_rscf00000062.1.g00001.1, FANhyb_rscf00003672.1.g00001.1,
FANhyb_rscf00000334.1.g00001.1, FANhyb_rscf00000307.1.g00004.1, FANhyb_icon00021464_a.1.g00001.1, FANhyb_rscf00000377.1.g00004.1, FANhyb_rscf00000429.1.g00003.1, FANhyb_icon00036148_a.1.g00001.1, FANhyb_rscf00000536.1.g00008.1, FANhyb_icon00028103_a.1.g00001.1, FANhyb_rscf00000588.1.g00002.1, FANhyb_rscf00001660.1.g00001.1, FANhyb_rscf00000019.1.g00023.1, FANhyb_rscf00000008.1.g00046.1, FANhyb_icon18486307_s.1.g00001.1, FANhyb_icon00034359_a.1.g00001.1, FANhyb_rscf00000024.1.g00008.1, FANhyb_rscf00001035.1.g00004.1, FANhyb_rscf00000392.1.g00002.1, FANhyb_rscf00000390.1.g00003.1, FANhyb_rscf00000301.1.g00011.1, FANhyb_rscf00006934.1.g00001.1, FANhyb_rscf00000859.1.g00002.1, FANhyb_rscf00000289.1.g00006.1, FANhyb_rscf00002469.1.g00001.1, FANhyb_rscf00005991.1.g00001.1, FANhyb_rscf00000039.1.g00007.1,
FANhyb_rscf00000217.1.g00005.1, FANhyb_icon00001836_a.1.g00001.1, FANhyb_rscf00001667.1.g00001.1, FANhyb_rscf00000553.1.g00001.1, FANhyb_icon00015810_a.1.g00001.1, FANhyb_rscf00001001.1.g00002.1, FANhyb_rscf00002247.1.g00002.1, FANhyb_rscf00000086.1.g00006.1, FANhyb_rscf00001803.1.g00002.1, FANhyb_rscf00001226.1.g00005.1, FANhyb_rscf00000008.1.g00030.1, FANhyb_rscf00000185.1.g00015.1, FANhyb_icon00002005_a.1.g00001.1, FANhyb_icon00044242_a.1.g00001.1, FANhyb_rscf00006104.1.g00001.1, FANhyb_rscf00002680.1.g00001.1, FANhyb_rscf00000431.1.g00004.1, FANhyb_rscf00000003.1.g00024.1, FANhyb_icon00008750_a.1.g00001.1, FANhyb_rscf00000800.1.g00004.1, FANhyb_rscf00001851.1.g00001.1, FANhyb_rscf00000024.1.g00009.1, FANhyb_rscf00000816.1.g00006.1, FANhyb_rscf00000333.1.g00006.1, FANhyb_rscf00000210.1.g00011.1,
FANhyb_rscf00000686.1.g00005.1, FANhyb_icon16992724_s.1.g00001.1, FANhyb_rscf00000024.1.g00021.1, FANhyb_iscf00325393_1_s.1.g00001.1, FANhyb_rscf00000874.1.g00003.1, FANhyb_rscf00000544.1.g00009.1, FANhyb_rscf00000482.1.g00008.1, FANhyb_rscf00000069.1.g00006.1, FANhyb_icon00017518_a.1.g00001.1, FANhyb_rscf00004089.1.g00001.1, FANhyb_icon00046788_a.1.g00002.1, FANhyb_rscf00000302.1.g00005.1, FANhyb_rscf00000431.1.g00002.1, FANhyb_rscf00002485.1.g00001.1, FANhyb_icon00002889_a.1.g00001.1, FANhyb_rscf00000180.1.g00011.1, FANhyb_rscf00000027.1.g00041.1, FANhyb_icon00014390_a.1.g00001.1, FANhyb_rscf00000333.1.g00008.1, FANhyb_rscf00000033.1.g00001.1, FANhyb_icon00010097_a.1.g00001.1, FANhyb_icon00012342_a.1.g00001.1, FANhyb_rscf00000386.1.g00005.1, FANhyb_rscf00004476.1.g00001.1, FANhyb_icon17771401_o.1.g00001.1,
FANhyb_icon00023711_a.1.g00001.1, FANhyb_rscf00000223.1.g00006.1, FANhyb_rscf00000161.1.g00008.1, FANhyb_rscf00001111.1.g00002.1, FANhyb_icon13613023_r.1.g00001.1, FANhyb_rscf00003352.1.g00002.1, FANhyb_rscf00004757.1.g00002.1, FANhyb_rscf00000649.1.g00002.1, FANhyb_rscf00000587.1.g00007.1, FANhyb_rscf00005699.1.g00001.1, FANhyb_rscf00004706.1.g00002.1, FANhyb_icon00003321_a.1.g00001.1, FANhyb_rscf00000067.1.g00025.1, FANhyb_rscf00002488.1.g00002.1, FANhyb_rscf00000389.1.g00006.1, FANhyb_rscf00000003.1.g00010.1, FANhyb_icon00005597_a.1.g00001.1, FANhyb_rscf00000094.1.g00019.1, FANhyb_rscf00000186.1.g00011.1, FANhyb_rscf00000273.1.g00003.1, FANhyb_rscf00001731.1.g00002.1, FANhyb_rscf00000060.1.g00011.1, FANhyb_rscf00000025.1.g00026.1, FANhyb_icon00019877_a.1.g00001.1, FANhyb_rscf00000851.1.g00003.1,
FANhyb_rscf00000694.1.g00005.1, FANhyb_rscf00003006.1.g00001.1, FANhyb_icon00006969_a.1.g00001.1, FANhyb_rscf00000581.1.g00007.1, FANhyb_rscf00000362.1.g00005.1, FANhyb_rscf00004358.1.g00001.1, FANhyb_icon00033907_a.1.g00001.1, FANhyb_rscf00000522.1.g00008.1, FANhyb_icon00042330_a.1.g00001.1, FANhyb_rscf00000027.1.g00038.1, FANhyb_icon00006299_a.1.g00001.1, FANhyb_rscf00001939.1.g00001.1, FANhyb_icon00001281_a.1.g00001.1, FANhyb_rscf00002984.1.g00001.1, FANhyb_icon20229101_s.1.g00001.1, FANhyb_rscf00000403.1.g00005.1, FANhyb_rscf00000300.1.g00015.1, FANhyb_icon00031743_a.1.g00001.1, FANhyb_rscf00003154.1.g00001.1, FANhyb_rscf00000229.1.g00011.1, FANhyb_rscf00000566.1.g00006.1, FANhyb_rscf00000014.1.g00007.1, FANhyb_rscf00000653.1.g00004.1, FANhyb_icon00000461_a.1.g00001.1, FANhyb_rscf00004376.1.g00001.1,
FANhyb_rscf00001852.1.g00003.1, FANhyb_rscf00000313.1.g00005.1, FANhyb_rscf00000900.1.g00004.1, FANhyb_icon19800247_s.1.g00001.1, FANhyb_icon19278659_o.1.g00001.1, FANhyb_rscf00000026.1.g00033.1, FANhyb_rscf00000163.1.g00016.1, FANhyb_rscf00000096.1.g00006.1, FANhyb_rscf00000512.1.g00010.1, FANhyb_rscf00007095.1.g00002.1, FANhyb_rscf00001270.1.g00003.1, FANhyb_rscf00004056.1.g00002.1, FANhyb_icon00000868_a.1.g00001.1, FANhyb_rscf00000136.1.g00018.1, FANhyb_rscf00005489.1.g00001.1, FANhyb_rscf00000675.1.g00004.1, FANhyb_rscf00000049.1.g00024.1, FANhyb_rscf00000643.1.g00001.1, FANhyb_rscf00000330.1.g00008.1, FANhyb_icon19560773_s.1.g00001.1, FANhyb_rscf00000549.1.g00011.1, FANhyb_icon00001847_a.1.g00002.1, FANhyb_rscf00000240.1.g00001.1, FANhyb_rscf00000512.1.g00011.1, FANhyb_rscf00003271.1.g00001.1,
FANhyb_icon00013694_a.1.g00001.1, FANhyb_icon00003503_a.1.g00001.1, FANhyb_icon00005561_a.1.g00002.1, FANhyb_icon00014218_a.1.g00001.1, FANhyb_rscf00000324.1.g00009.1, FANhyb_rscf00000082.1.g00004.1, FANhyb_icon00000764_a.1.g00001.1, FANhyb_rscf00006289.1.g00001.1, FANhyb_icon17736565_o.1.g00001.1, FANhyb_rscf00003733.1.g00002.1, FANhyb_rscf00000008.1.g00024.1, FANhyb_rscf00005015.1.g00001.1, FANhyb_rscf00000506.1.g00007.1, FANhyb_rscf00002371.1.g00001.1, FANhyb_icon00005046_a.1.g00001.1, FANhyb_rscf00004067.1.g00001.1, FANhyb_rscf00001035.1.g00005.1, FANhyb_icon00010622_a.1.g00001.1, FANhyb_rscf00000928.1.g00007.1, FANhyb_rscf00000098.1.g00020.1, FANhyb_rscf00001664.1.g00001.1, FANhyb_rscf00000570.1.g00002.1, FANhyb_icon00037820_a.1.g00001.1, FANhyb_rscf00000114.1.g00002.1, FANhyb_icon14610557_s.1.g00001.1,
FANhyb_icon16464709_s.1.g00001.1, FANhyb_rscf00001426.1.g00002.1, FANhyb_rscf00000300.1.g00007.1, FANhyb_icon00005376_a.1.g00001.1, FANhyb_rscf00001139.1.g00001.1, FANhyb_icon16245577_s.1.g00001.1, FANhyb_rscf00000294.1.g00011.1, FANhyb_rscf00000914.1.g00004.1, FANhyb_icon00047378_a.1.g00001.1, FANhyb_icon00052750_a.1.g00001.1, FANhyb_rscf00000016.1.g00001.1, FANhyb_icon00003761_a.1.g00001.1, FANhyb_rscf00000167.1.g00003.1, FANhyb_rscf00000905.1.g00002.1, FANhyb_rscf00002010.1.g00001.1, FANhyb_icon00007132_a.1.g00001.1, FANhyb_rscf00001171.1.g00002.1, FANhyb_icon00002599_a.1.g00001.1, FANhyb_icon14437939_o.1.g00001.1, FANhyb_rscf00000190.1.g00006.1, FANhyb_rscf00002324.1.g00001.1, FANhyb_rscf00000079.1.g00013.1, FANhyb_icon00009103_a.1.g00001.1, FANhyb_icon00011703_a.1.g00001.1, FANhyb_rscf00004005.1.g00002.1,
FANhyb_rscf00003120.1.g00001.1, FANhyb_rscf00000027.1.g00037.1, FANhyb_rscf00005250.1.g00001.1, FANhyb_rscf00000949.1.g00003.1, FANhyb_icon00020507_a.1.g00001.1, FANhyb_icon19840647_s.1.g00001.1, FANhyb_icon19863661_s.1.g00001.1, FANhyb_rscf00003832.1.g00001.1, FANhyb_rscf00001424.1.g00002.1, FANhyb_rscf00001450.1.g00001.1, FANhyb_rscf00000106.1.g00010.1, FANhyb_rscf00002327.1.g00002.1, FANhyb_rscf00000003.1.g00020.1, FANhyb_rscf00000161.1.g00004.1, FANhyb_rscf00000426.1.g00009.1, FANhyb_rscf00002723.1.g00002.1, FANhyb_rscf00000427.1.g00010.1, FANhyb_icon00033616_a.1.g00001.1, FANhyb_rscf00000445.1.g00009.1, FANhyb_rscf00004655.1.g00001.1, FANhyb_rscf00005533.1.g00001.1, FANhyb_rscf00000144.1.g00011.1, FANhyb_icon00012792_a.1.g00001.1, FANhyb_rscf00000594.1.g00004.1, FANhyb_icon00014749_a.1.g00001.1,
FANhyb_rscf00007181.1.g00001.1, FANhyb_icon00009820_a.1.g00001.1, FANhyb_rscf00000386.1.g00007.1, FANhyb_rscf00000175.1.g00004.1, FANhyb_rscf00000403.1.g00001.1, FANhyb_rscf00007416.1.g00001.1, FANhyb_rscf00000423.1.g00004.1, FANhyb_rscf00005206.1.g00002.1, FANhyb_rscf00000914.1.g00002.1, FANhyb_rscf00004418.1.g00002.1, FANhyb_rscf00006119.1.g00001.1, FANhyb_rscf00000214.1.g00004.1, FANhyb_rscf00002519.1.g00002.1, FANhyb_icon16553933_o.1.g00001.1, FANhyb_rscf00003859.1.g00001.1, FANhyb_rscf00001433.1.g00002.1, FANhyb_rscf00000579.1.g00005.1, FANhyb_icon00013698_a.1.g00001.1, FANhyb_rscf00000121.1.g00004.1, FANhyb_rscf00000187.1.g00001.1, FANhyb_rscf00005206.1.g00001.1, FANhyb_rscf00001674.1.g00001.1, FANhyb_icon00010435_a.1.g00001.1, FANhyb_rscf00005233.1.g00001.1, FANhyb_rscf00000406.1.g00006.1,
FANhyb_rscf00003447.1.g00001.1, FANhyb_icon00062800_a.1.g00001.1, FANhyb_rscf00000250.1.g00010.1, FANhyb_rscf00003462.1.g00001.1, FANhyb_rscf00000678.1.g00005.1, FANhyb_rscf00000909.1.g00008.1, FANhyb_rscf00000071.1.g00004.1, FANhyb_rscf00000746.1.g00004.1, FANhyb_rscf00000979.1.g00001.1, FANhyb_rscf00002366.1.g00001.1, FANhyb_icon00012167_a.1.g00001.1, FANhyb_rscf00000527.1.g00010.1, FANhyb_rscf00000847.1.g00002.1, FANhyb_icon00016260_a.1.g00002.1, FANhyb_rscf00001646.1.g00004.1, FANhyb_rscf00006855.1.g00001.1, FANhyb_rscf00000627.1.g00002.1, FANhyb_rscf00004517.1.g00001.1, FANhyb_icon00031760_a.1.g00001.1, FANhyb_rscf00000045.1.g00003.1, FANhyb_rscf00005974.1.g00002.1, FANhyb_icon00017524_a.1.g00001.1, FANhyb_rscf00005725.1.g00001.1, FANhyb_icon00031843_a.1.g00001.1, FANhyb_rscf00000117.1.g00017.1,
FANhyb_rscf00003167.1.g00001.1, FANhyb_rscf00002704.1.g00002.1, FANhyb_icon00052759_a.1.g00001.1, FANhyb_rscf00000149.1.g00014.1, FANhyb_icon00014567_a.1.g00001.1, FANhyb_rscf00001024.1.g00005.1, FANhyb_icon00005897_a.1.g00001.1, FANhyb_rscf00000628.1.g00002.1, FANhyb_rscf00000427.1.g00009.1, FANhyb_rscf00000239.1.g00011.1, FANhyb_rscf00000602.1.g00003.1, FANhyb_icon00045122_a.1.g00001.1, FANhyb_rscf00003906.1.g00002.1, FANhyb_rscf00000662.1.g00002.1, FANhyb_icon00015018_a.1.g00001.1, FANhyb_rscf00001271.1.g00001.1, FANhyb_rscf00000496.1.g00001.1, FANhyb_rscf00000736.1.g00006.1, FANhyb_rscf00001418.1.g00001.1, FANhyb_rscf00000545.1.g00003.1, FANhyb_rscf00000547.1.g00001.1, FANhyb_rscf00000026.1.g00035.1, FANhyb_rscf00001662.1.g00001.1, FANhyb_rscf00000010.1.g00033.1, FANhyb_icon00018241_a.1.g00001.1,
FANhyb_rscf00002704.1.g00001.1, FANhyb_rscf00000136.1.g00002.1, FANhyb_rscf00000490.1.g00008.1, FANhyb_rscf00000110.1.g00011.1, FANhyb_rscf00000710.1.g00006.1, FANhyb_icon18483183_o.1.g00001.1, FANhyb_rscf00000020.1.g00013.1, FANhyb_rscf00006596.1.g00001.1, FANhyb_rscf00000043.1.g00004.1, FANhyb_rscf00000892.1.g00004.1, FANhyb_rscf00003395.1.g00001.1, FANhyb_rscf00000192.1.g00018.1, FANhyb_icon00028093_a.1.g00001.1, FANhyb_rscf00000033.1.g00025.1, FANhyb_rscf00000008.1.g00022.1, FANhyb_icon00011387_a.1.g00001.1, FANhyb_rscf00002030.1.g00002.1, FANhyb_rscf00000016.1.g00032.1, FANhyb_rscf00000210.1.g00010.1, FANhyb_rscf00006171.1.g00001.1, FANhyb_rscf00000598.1.g00004.1, FANhyb_icon13651491_s.1.g00001.1, FANhyb_icon00006898_a.1.g00001.1, FANhyb_rscf00001055.1.g00002.1, FANhyb_rscf00000012.1.g00013.1,
FANhyb_rscf00000210.1.g00015.1, FANhyb_rscf00000142.1.g00001.1, FANhyb_rscf00001932.1.g00002.1, FANhyb_rscf00000003.1.g00040.1, FANhyb_icon20258791_s.1.g00001.1, FANhyb_rscf00000214.1.g00011.1, FANhyb_icon00009622_a.1.g00001.1, FANhyb_rscf00001265.1.g00001.1, FANhyb_rscf00000342.1.g00009.1, FANhyb_rscf00000049.1.g00014.1, FANhyb_rscf00006351.1.g00001.1, FANhyb_rscf00002254.1.g00001.1, FANhyb_rscf00003517.1.g00001.1, FANhyb_icon00003222_a.1.g00001.1, FANhyb_rscf00002109.1.g00001.1, FANhyb_rscf00001283.1.g00003.1, FANhyb_rscf00003906.1.g00001.1, FANhyb_rscf00000212.1.g00009.1, FANhyb_icon00043794_a.1.g00001.1, FANhyb_rscf00000138.1.g00011.1, FANhyb_rscf00006071.1.g00001.1, FANhyb_rscf00002539.1.g00001.1, FANhyb_rscf00000359.1.g00004.1, FANhyb_rscf00000090.1.g00009.1, FANhyb_icon20297271_s.1.g00001.1,
FANhyb_rscf00000015.1.g00017.1, FANhyb_icon00003216_a.1.g00001.1, FANhyb_rscf00001229.1.g00005.1, FANhyb_rscf00001012.1.g00004.1, FANhyb_rscf00000482.1.g00009.1, FANhyb_rscf00006416.1.g00001.1, FANhyb_rscf00000915.1.g00003.1, FANhyb_rscf00004806.1.g00001.1, FANhyb_rscf00000016.1.g00023.1, FANhyb_rscf00000492.1.g00001.1, FANhyb_rscf00002182.1.g00001.1, FANhyb_rscf00000331.1.g00004.1, FANhyb_icon18290295_o.1.g00001.1, FANhyb_icon00000610_a.1.g00001.1, FANhyb_icon20626406_s.1.g00001.1, FANhyb_icon00002232_a.1.g00001.1, FANhyb_icon00060013_a.1.g00001.1, FANhyb_rscf00000132.1.g00007.1, FANhyb_rscf00001205.1.g00002.1, FANhyb_rscf00000303.1.g00012.1, FANhyb_rscf00001724.1.g00003.1, FANhyb_icon00014915_a.1.g00001.1, FANhyb_rscf00000019.1.g00027.1, FANhyb_rscf00007504.1.g00001.1, FANhyb_rscf00000770.1.g00005.1,
FANhyb_rscf00002646.1.g00001.1, FANhyb_rscf00000097.1.g00010.1, FANhyb_rscf00001143.1.g00006.1, FANhyb_rscf00000594.1.g00006.1, FANhyb_rscf00002101.1.g00001.1, FANhyb_rscf00000110.1.g00014.1, FANhyb_icon00001827_a.1.g00001.1, FANhyb_rscf00000055.1.g00026.1, FANhyb_icon00013677_a.1.g00001.1, FANhyb_icon00010723_a.1.g00001.1, FANhyb_icon00007747_a.1.g00001.1, FANhyb_rscf00000033.1.g00013.1, FANhyb_rscf00001069.1.g00005.1, FANhyb_icon00014534_a.1.g00001.1, FANhyb_icon00006048_a.1.g00001.1, FANhyb_icon00024078_a.1.g00001.1, FANhyb_iscf00353257_s.1.g00001.1, FANhyb_rscf00003707.1.g00002.1, FANhyb_rscf00000036.1.g00023.1, FANhyb_rscf00000002.1.g00038.1, FANhyb_rscf00000604.1.g00002.1, FANhyb_rscf00000220.1.g00005.1, FANhyb_rscf00005419.1.g00001.1, FANhyb_icon00000814_a.1.g00001.1, FANhyb_rscf00000122.1.g00012.1,
FANhyb_icon18652181_o.1.g00001.1, FANhyb_icon00045873_a.1.g00001.1, FANhyb_icon20338925_s.1.g00001.1, FANhyb_rscf00000890.1.g00004.1, FANhyb_icon00031178_a.1.g00001.1, FANhyb_icon00005561_a.1.g00001.1, FANhyb_rscf00000124.1.g00008.1, FANhyb_rscf00000207.1.g00015.1, FANhyb_rscf00001306.1.g00002.1, FANhyb_icon00018727_a.1.g00001.1, FANhyb_rscf00000161.1.g00007.1, FANhyb_rscf00000938.1.g00002.1, FANhyb_icon00001465_a.1.g00001.1, FANhyb_rscf00000662.1.g00001.1, FANhyb_rscf00000324.1.g00003.1, FANhyb_rscf00000515.1.g00006.1, FANhyb_rscf00000153.1.g00014.1, FANhyb_rscf00001969.1.g00001.1, FANhyb_rscf00001040.1.g00006.1, FANhyb_rscf00004012.1.g00001.1, FANhyb_rscf00000438.1.g00008.1, FANhyb_iscf00115498_s.1.g00001.1, FANhyb_rscf00001055.1.g00003.1, FANhyb_rscf00000079.1.g00015.1, FANhyb_icon20077927_s.1.g00001.1,
FANhyb_rscf00001103.1.g00004.1, FANhyb_rscf00000165.1.g00010.1, FANhyb_rscf00002037.1.g00001.1, FANhyb_rscf00000020.1.g00007.1, FANhyb_rscf00000034.1.g00008.1, FANhyb_icon15540796_s.1.g00001.1, FANhyb_icon18190423_o.1.g00002.1, FANhyb_rscf00001508.1.g00004.1, FANhyb_rscf00000038.1.g00021.1, FANhyb_rscf00000295.1.g00005.1, FANhyb_icon00020357_a.1.g00001.1
